Carbohydrate-active enzymes of one genome, by CAZy family (locus or protein name [GenBank protein]).
Glycoside Hydrolases (GH) in 33 proteins; GlycosylTransferases (GT) in 36 proteins; Carbohydrate Esterases (CE) in 9 proteins; Carbohydrate-Binding Modules (CBM) in 6 proteins

GH1 (1): NHG19_03550 [XNK34235.1]
GH2 (1): NHG19_07675 (EbgA) [XNK35033.1]
GH3 (2): NHG19_10655 (NagZ) [XNK32685.1]; NHG19_09680 [XNK32496.1]
GH4 (1): NHG19_02745 [XNK34088.1]
GH13 (2): NHG19_14780 [XNK33470.1]; NHG19_05825 [XNK34674.1]
GH18 (1): NHG19_06220 [XNK34749.1]
GH18+CBM5 (1): NHG19_09345 [XNK32431.1]
GH18+CBM5+CBM5 (1): NHG19_09340 [XNK32430.1]
GH20 (1): NHG19_07535 [XNK35006.1]
GH23 (3): NHG19_03045 [XNK34139.1]; NHG19_17370 [XNK35459.1]; NHG19_11875 [XNK32922.1]
GH25 (1): NHG19_02370 [XNK34017.1]
GH31 (1): NHG19_03565 [XNK34238.1]
GH38 (2): NHG19_03505 [XNK35068.1]; NHG19_03510 [XNK34227.1]
GH39 (1): NHG19_09685 [XNK32497.1]
GH63 (1): NHG19_07770 [XNK35050.1]
GH73 (5): NHG19_04460 [XNK34415.1]; NHG19_04915 [XNK34501.1]; NHG19_02800 [XNK34099.1]; NHG19_06970 [XNK34895.1]; NHG19_08130 [XNK32198.1]
GH113 (1): NHG19_11520 [XNK32852.1]
GH125 (1): NHG19_03545 [XNK34234.1]
GH170 (1): NHG19_11615 [XNK32871.1]
GHnc (3): NHG19_04920 [XNK34502.1]; NHG19_05455 [XNK34606.1]; NHG19_02250 [XNK33994.1]
GT1 (3): NHG19_16905 [XNK35382.1]; NHG19_03625 [XNK34250.1]; NHG19_04310 [XNK34385.1]
GT2 (8): NHG19_13335 [XNK33203.1]; NHG19_11805 [XNK32908.1]; NHG19_11755 [XNK32898.1]; NHG19_08380 [XNK32247.1]; NHG19_07375 [XNK34975.1]; NHG19_12540 [XNK33051.1]; NHG19_11575 [XNK32863.1]; NHG19_11530 [XNK32854.1]
GT2+GT4 (1): NHG19_09515 [XNK32464.1]
GT4 (10): NHG19_13310 [XNK33198.1]; NHG19_13320 [XNK33200.1]; NHG19_11960 [XNK32938.1]; NHG19_14550 [XNK33425.1]; NHG19_12030 [XNK32952.1]; NHG19_12035 [XNK32953.1]; NHG19_12040 [XNK32954.1]; NHG19_13325 [XNK33201.1]; NHG19_11965 [XNK32939.1]; NHG19_09510 [XNK32463.1]
GT5 (1): NHG19_14790 (GlgA) [XNK33472.1]
GT28 (3): NHG19_11405 [XNK32830.1]; NHG19_00125 [XNK33663.1]; NHG19_13055 (MurG) [XNK33149.1]
GT35 (1): NHG19_14785 [XNK33471.1]
GT51 (3): NHG19_13615 [XNK33252.1]; NHG19_07005 [XNK34902.1]; NHG19_04000 [XNK34325.1]
GT119 (3): NHG19_03155 (RodA) [XNK34159.1]; NHG19_13060 (FtsW) [XNK33150.1]; NHG19_05345 [XNK34585.1]
GT131 (1): NHG19_11940 [XNK32934.1]
GTnc (1): NHG19_09550 (fragment) [XNK32471.1]
CE4 (8): NHG19_11500 [XNK32848.1]; NHG19_06275 [XNK34760.1]; NHG19_06185 (PdaA) [XNK34742.1]; NHG19_12880 [XNK33114.1]; NHG19_01710 [XNK33890.1]; NHG19_15195 [XNK33518.1]; NHG19_01755 [XNK33899.1]; NHG19_04560 [XNK34432.1]
CE9 (1): NHG19_02765 (NagA) [XNK34092.1]
CBM32+GH85 (1): NHG19_03560 [XNK34237.1]
CBM48+GH13 (1): NHG19_14805 (GlgB) [XNK33475.1]
CBM50 (1): NHG19_15235 [XNK33526.1]
CBM92+CBM92 (1): NHG19_07810 [XNK32136.1]

Together, these records describe Paraclostridium bifermentans TLL-48-HuF8.